1,6-anhydro-N-acetylmuramate degradation in Iodobacter fluviatilis

Class: Amino-sugar metabolism. Proteins placed by automatic annotation (unreviewed entries).

Member: anhydro-N-acetylmuramic acid kinase (EC 2.7.1.170). Genes: anmK (C1H71_17485, A0A7G3GDF7)
  1,6-anhydro-N-acetyl-beta-muramate + ATP + H2O = N-acetyl-D-muramate 6-phosphate + ADP + H(+) [RHEA:24952]
